Organism: Parvibium lacunae. Proteins placed by automatic annotation (unreviewed entries).

Sub-pathway: glycine from L-serine
Step 1 of 1: glycine hydroxymethyltransferase (EC 2.1.2.1). Genes: glyA (DU000_10535, A0A368KZP6)
  (6R)-5,10-methylene-5,6,7,8-tetrahydrofolate + glycine + H2O = (6S)-5,6,7,8-tetrahydrofolate + L-serine [RHEA:15481]

Pathway: glycine biosynthesis (amino-acid biosynthesis) in Parvibium lacunae.
